Solute transport > carrier-mediated transport > MOP superfamily > lipid-linked oligosaccharide transporter (RFT)
Brachypodium distachyon, MapMan bin assignment (PLAZA 5.0)

Identifier: 24.2.4.2
Parent bin: Solute transport > carrier-mediated transport > MOP superfamily

Genes assigned to this bin (1):
- LOC100821683 (protein RFT1 homolog)
